# Predicted complex ALDH18A1-RAB8A
Organism: Homo sapiens
Complex Portal accession: CPX-14696

Components:
1. ALDH18A1 (Delta-1-pyrroline-5-carboxylate synthase, UniProt P54886)
2. RAB8A (Ras-related protein Rab-8A, UniProt P61006)

hu.MAP: huMAP3_04118.1
Evidence: machine learning method evidence used in automatic assertion (ECO:0008004)